Pathway: Glyoxylate and dicarboxylate metabolism - Virgibacillus dokdonensis
KEGG pathway vpn00630
Organism: Virgibacillus dokdonensis (Prokaryotes > Bacteria > Bacilli > Virgibacillus)
Genes are placed on KEGG's reference pathway by orthology. The organism may not use every step.
Class: Metabolism > Carbohydrate metabolism

Glyoxylate cycle (module M00012, complete in this genome)
1. Acetyl-CoA + Oxaloacetate <=> Citrate. Citrate + CoA <=> Acetyl-CoA + H2O + Oxaloacetate (R00351, EC 2.3.3.1, 2.3.3.5). Catalysed by citrate synthase: citA (A21D_02260), mmgD (A21D_02290); 2-methylcitrate synthase: citZ (A21D_02969).
2. Citrate <=> cis-Aconitate. Citrate <=> cis-Aconitate + H2O (R01325, EC 4.2.1.3). Catalysed by aconitate hydratase A / 2-methylisocitrate dehydratase: citB (A21D_03477).
3. cis-Aconitate <=> Isocitrate. Isocitrate <=> cis-Aconitate + H2O (R01900, EC 4.2.1.3). Catalysed by aconitate hydratase A / 2-methylisocitrate dehydratase: citB.
4. Isocitrate => Glyoxylate. Isocitrate <=> Succinate + Glyoxylate (R00479, EC 4.1.3.1). Catalysed by isocitrate/methylisocitrate lyase: aceA (A21D_00072).
5. Acetyl-CoA + Glyoxylate <=> (S)-Malate. (S)-Malate + CoA <=> Acetyl-CoA + H2O + Glyoxylate (R00472, EC 2.3.3.9). Catalysed by malate synthase: glcB_1 (A21D_02283).
6. (S)-Malate <=> Oxaloacetate. (S)-Malate + NAD+ <=> Oxaloacetate + NADH + H+ (R00342, EC 1.1.1.37). Catalysed by malate dehydrogenase: mdh_2 (A21D_02971).

Further reactions
  Acetyl-CoA => Acetoacetyl-CoA. 2 Acetyl-CoA <=> CoA + Acetoacetyl-CoA (R00238, EC 2.3.1.9). Catalysed by acetyl-CoA C-acetyltransferase: thlA_1 (A21D_00476), mmgA (A21D_00968), thlA_2 (A21D_01878).
  (R)-3-Hydroxybutanoyl-CoA => Crotonoyl-CoA. (R)-3-Hydroxybutanoyl-CoA <=> Crotonoyl-CoA + H2O (R03027, EC 4.2.1.55). Catalysed by 3-hydroxybutyryl-CoA dehydratase: A21D_00474.
  (2S)-Ethylmalonyl-CoA <=> (2R)-Ethylmalonyl-CoA (R09979, EC 5.1.99.1). Catalysed by methylmalonyl-CoA/ethylmalonyl-CoA epimerase: A21D_03298.
  Propanoyl-CoA => (S)-Methylmalonyl-CoA. ATP + Propanoyl-CoA + HCO3- <=> ADP + Orthophosphate + (S)-Methylmalonyl-CoA (R01859, EC 6.4.1.3). Catalysed by propionyl-CoA carboxylase beta subunit: A21D_02437.
  (S)-Methylmalonyl-CoA => (R)-Methylmalonyl-CoA. (R)-Methylmalonyl-CoA <=> (S)-Methylmalonyl-CoA (R02765, EC 5.1.99.1). Catalysed by methylmalonyl-CoA/ethylmalonyl-CoA epimerase: A21D_03298.
  2-Phosphoglycolate => Glycolate. 2-Phosphoglycolate + H2O <=> Glycolate + Orthophosphate (R01334, EC 3.1.3.18). Catalysed by phosphoglycolate phosphatase: gph (A21D_00400).
  Glycolate + Oxygen <=> Glyoxylate + Hydrogen peroxide (R00475, EC 1.1.3.15). Catalysed by glycolate dehydrogenase FAD-linked subunit: A21D_02308; glycolate dehydrogenase iron-sulfur subunit: lutA_2 (A21D_02309).
  Hydrogen peroxide => Oxygen. 2 Hydrogen peroxide <=> Oxygen + 2 H2O (R00009, EC 1.11.1.6). Catalysed by catalase: katE (A21D_01786), katA (A21D_02050).
  Glycine => L-Serine. 5,10-Methylenetetrahydrofolate + Glycine + H2O <=> Tetrahydrofolate + L-Serine (R00945, EC 2.1.2.1). Catalysed by glycine hydroxymethyltransferase: glyA (A21D_00942).
  Hydroxypyruvate => D-Glycerate. D-Glycerate + NAD+ <=> Hydroxypyruvate + NADH + H+ (R01388, EC 1.1.1.26). Catalysed by glyoxylate reductase: ghrB_2 (A21D_02837).
  Glycine => Ammonia. Glycine + Tetrahydrofolate + NAD+ <=> 5,10-Methylenetetrahydrofolate + Ammonia + CO2 + NADH + H+ (R01221, EC 1.4.1.27). Catalysed by glycine cleavage system P protein (glycine dehydrogenase) subunit 1: gcvPA (A21D_03253); glycine cleavage system P protein (glycine dehydrogenase) subunit 2: gcvPB (A21D_03254); dihydrolipoyl dehydrogenase: pdhD_1 (A21D_01210), pdhD_2 (A21D_03290), pdhD_3 (A21D_03791); glycine cleavage system T protein (aminomethyltransferase): gcvT (A21D_03252); glycine cleavage system H protein: gcvH (A21D_00056).
  Formate <=> CO2. Formate + NAD+ <=> H+ + CO2 + NADH (R00519, EC 1.17.1.9). Catalysed by formate dehydrogenase: A21D_00352.
  Glycolate => Glyoxylate. Glycolate + Acceptor <=> Glyoxylate + Reduced acceptor (R00476, EC 1.1.99.14). Catalysed by glycolate dehydrogenase FAD-linked subunit: A21D_02308; glycolate dehydrogenase iron-sulfur subunit: lutA_2.
  Glycolate <=> Glyoxylate. Glycolate + NAD+ <=> Glyoxylate + NADH + H+ (R00717, EC 1.1.1.26). Catalysed by glyoxylate reductase: ghrB_2.
  L-Glutamate => L-Glutamine. ATP + L-Glutamate + Ammonia <=> ADP + Orthophosphate + L-Glutamine (R00253, EC 6.3.1.2). Catalysed by glutamine synthetase: glnA (A21D_03560).
  D-Glycerate => 2-Phospho-D-glycerate. D-Glycerate + ATP <=> 2-Phospho-D-glycerate + ADP (R08572, EC 2.7.1.165). Catalysed by glycerate 2-kinase: garK (A21D_00434).
  Acetate => Acetyl-CoA. ATP + Acetate + CoA <=> AMP + Diphosphate + Acetyl-CoA (R00235, EC 6.2.1.1). Catalysed by acetyl-CoA synthetase: acsA_2 (A21D_01418), acsA_3 (A21D_02366).
  4-Hydroxy-2-oxoglutarate <=> Pyruvate + Glyoxylate (R00470, EC 4.1.3.42). Catalysed by 2-dehydro-3-deoxyphosphogluconate aldolase / (4S)-4-hydroxy-2-oxoglutarate aldolase: kdgA (A21D_01730).
  N-Formylderivatives => Formate. Formamide + H2O <=> Formate + Ammonia (R00524, EC 3.5.1.49). Catalysed by formamidase: fmdA_2 (A21D_03867).
  N-Formylderivatives => Formate. 10-Formyltetrahydrofolate + H2O <=> Formate + Tetrahydrofolate (R00944, EC 3.5.1.10). Catalysed by formyltetrahydrofolate deformylase: purU (A21D_00236).
  N-Formylderivatives => Formate. L-Formylkynurenine + H2O <=> Formate + L-Kynurenine (R01959, EC 3.5.1.9). Catalysed by arylformamidase: kynB (A21D_02337).

Modules complete in this genome
  Glyoxylate cycle (M00012)
  Glycine cleavage system (M00621)
